Organism: Manihot esculenta
Source: MapMan bin assignment (MapMan store resource 540)

Protein kinase component (9):
- LOC110601818 (serine/threonine-protein kinase tricornered)
- LOC110603447 (serine/threonine-protein kinase tricornered)
- LOC110607071 (serine/threonine-protein kinase tricornered)
- LOC110611388 (serine/threonine-protein kinase tricornered)
- LOC110611848 (serine/threonine-protein kinase 38)
- LOC110612111 (serine/threonine-protein kinase 38)
- LOC110615669 (serine/threonine-protein kinase tricornered)
- LOC110628573 (serine/threonine-protein kinase 38-like)
- LOC110629443 (serine/threonine-protein kinase 38-like)

NDR-activator component (3):
LOC110603483, LOC110605433, LOC110611130

Protein kinase component (1):
LOC110615183

Scaffold component (5):
LOC110601270, LOC110601867, LOC110609779, LOC110612192, manes.s012600

MapMan bin: Multi-process regulation > RAM (Regulation of Ace2 and Morphogenesis) signalling
Identifier: 27.12
Parent bin: Multi-process regulation
Child terms with annotated genes: Multi-process regulation > RAM (Regulation of Ace2 and Morphogenesis) signalling > protein kinase component (NDR) (9); Multi-process regulation > RAM (Regulation of Ace2 and Morphogenesis) signalling > NDR-activator component (MOB1/2) (3); Multi-process regulation > RAM (Regulation of Ace2 and Morphogenesis) signalling > protein kinase component (SIK1) (1); Multi-process regulation > RAM (Regulation of Ace2 and Morphogenesis) signalling > scaffold component (MO25) (5)
